Pathway: Homologous recombination - Streptomyces paludis
KEGG pathway spad03440
Organism: Streptomyces paludis (Prokaryotes > Bacteria > Actinomycetota > Streptomyces)
Genes are placed on KEGG's reference pathway by orthology. The organism may not use every step.
Only part of this genome's gene assignments is listed here.
Class: Genetic Information Processing > Replication and repair

Homologous recombination (HR) is essential for the accurate repair of DNA double-strand breaks (DSBs), potentially lethal lesions. HR takes place in the late S-G2 phase of the cell cycle and involves the generation of a single-stranded region of DNA, followed by strand invasion, formation of a Holliday junction, DNA synthesis using the intact strand as a template, branch migration and resolution. It is investigated that RecA/Rad51 family proteins play a central role. The breast cancer susceptibility protein Brca2 and the RecQ helicase BLM (Bloom syndrome mutated) are tumor suppressors that maintain genome integrity, at least in part, through HR.

[Genes]
* DVK44_26390: polyribonucleotide nucleotidyltransferase [K00962; EC 2.7.7.8]
* DVK44_03430: crossover junction endodeoxyribonuclease RuvC [K01159; EC 3.1.21.10]
* DVK44_15410: replicative DNA helicase [K02314; EC 5.6.2.3]
* DVK44_08400: DNA primase [K02316; EC 2.7.7.101]
* DVK44_05900: DNA polymerase I [K02335; EC 2.7.7.7]
* DVK44_06235: DNA polymerase III subunit alpha [K02337; EC 2.7.7.7]
* DVK44_15580: DNA polymerase III subunit beta [K02338; EC 2.7.7.7]
* holA (DVK44_08870): DNA polymerase III subunit delta [K02340; EC 2.7.7.7]
* DVK44_13855: DNA polymerase III subunit delta' [K02341; EC 2.7.7.7]
* DVK44_03490: 3'-5' exonuclease [K02342; EC 2.7.7.7]
* DVK44_05170: DEDDh family exonuclease [K02342; EC 2.7.7.7]
* DVK44_27690: 3'-5' exonuclease [K02342; EC 2.7.7.7]
* DVK44_28645: 3'-5' exonuclease [K02342; EC 2.7.7.7]
* DVK44_17120: DNA polymerase III subunit gamma and tau [K02343; EC 2.7.7.7]
* DVK44_09450: single-stranded DNA-binding protein [K03111]
* DVK44_15435: single-stranded DNA-binding protein [K03111]
* DVK44_02260: exonuclease SbcCD subunit D [K03547]
* DVK44_03425: Holliday junction branch migration protein RuvA [K03550]
* DVK44_03420: Holliday junction branch migration DNA helicase RuvB [K03551; EC 5.6.2.4]
* recA (DVK44_26555): recombinase RecA [K03553]
* DVK44_26560: recombination regulator RecX [K03565]
* DVK44_09875: ATP-dependent RecD-like DNA helicase [K03581; EC 3.1.11.5]
* DVK44_08685: DNA repair protein RecO [K03584]
* DVK44_15590: DNA replication/repair protein RecF [K03629]
* recN (DVK44_04925): DNA repair protein RecN [K03631]
* recQ (DVK44_03790): DNA helicase RecQ [K03654; EC 5.6.2.4]
* DVK44_26740: RecQ family ATP-dependent DNA helicase [K03654; EC 5.6.2.4]
* DVK44_25810: ATP-dependent DNA helicase RecG [K03655; EC 5.6.2.4]
* pcrA (DVK44_21450): DNA helicase PcrA [K03657; EC 5.6.2.4]
* DVK44_23475: ATP-dependent helicase [K03657; EC 5.6.2.4]
* DVK44_23495: ATP-dependent DNA helicase UvrD2 [K03657; EC 5.6.2.4]
* DVK44_03210: primosomal protein N' [K04066; EC 5.6.2.4]
* DVK44_14320: recombination protein RecR [K06187]
